Type II secretion/Type IV pili in Dickeya dadantii 3937

Genome GCF_000147055.1 (Gammaproteobacteria); 15 of 27 orthologous groups present.

- GspC, Type II secretion system/type IV pili GspC/PulC/PilP protein, contains PDZ domain (COG3031): DDA3937_RS12705 (WP_013318347.1, 162 aa), DDA3937_RS14805 (WP_013318811.1, 272 aa)
- GspD, Type II/type III secretion systems/type IV pilus secretin GspD/PulD/PilQ/YscC/InvG/EscC/HrcC,GspD/ SctC family (COG1450): DDA3937_RS11585 (WP_013318112.1, 689 aa), DDA3937_RS12700 (WP_013318346.1, 696 aa), DDA3937_RS14800 (WP_013318810.1, 710 aa)
- GspE, Type II secretion system/type IV pilus assembly ATPase GspE/PulE/PilB (COG2804): DDA3937_RS12695 (WP_013318345.1, 492 aa), DDA3937_RS14795 (WP_013318809.1, 498 aa), DDA3937_RS17965 (WP_013319450.1, 483 aa)
- GspF, Type II secretion system/type IV pilus membrane platform protein GspF/PulF/PilC (COG1459): DDA3937_RS12690 (WP_237703422.1, 403 aa), DDA3937_RS14790 (WP_013318808.1, 408 aa), DDA3937_RS17970 (WP_013319451.1, 401 aa)
- GspL, Type II secretion system/type IV pilus alignment protein GspL/PulL/PilM (COG4972): DDA3937_RS19575 (WP_033112118.1, 297 aa)
- GspM, Type II secretion system/type IV pilus alignment protein GspM/PulM/PilN (COG3166): DDA3937_RS19570 (WP_013319760.1, 186 aa)
- GspO, Type II secretion system/type IV prepilin peptidase GspO/PulO/PilD (COG1989): DDA3937_RS14750 (WP_013318800.1, 283 aa)
- GspO, Type II secretion system/type IV prepilin peptidase GspO/PulO/PilD (COG2165): DDA3937_RS04965 (WP_033112238.1, 163 aa), DDA3937_RS12685 (WP_013318343.1, 138 aa), DDA3937_RS14775 (WP_013318805.1, 125 aa), DDA3937_RS14780 (WP_013318806.1, 179 aa), DDA3937_RS14785 (WP_013318807.1, 153 aa)
- GspS, Type II secretion system pilotin GspS/PulS/OutS/YacC (COG6002): DDA3937_RS12645 (WP_013318335.1, 127 aa), DDA3937_RS14820 (WP_013318814.1, 133 aa), DDA3937_RS16005 (WP_013319060.1, 115 aa)
- ComE, Type II secretion system/DNA uptake membrane channel ComE/HofQ (COG4796): DDA3937_RS19555 (WP_042318634.1, 434 aa)
- PulJ, Type II secretion system protein PulJ/XcpW (COG4795): DDA3937_RS04970 (WP_013316723.1, 197 aa), DDA3937_RS12675 (WP_013318341.1, 181 aa), DDA3937_RS14770 (WP_013318804.1, 246 aa)
- PilA, Type IV pilus major pilin PilA (COG4969): DDA3937_RS17960 (WP_033112086.1, 147 aa)
- PilF, Type IV pilus assembly pilotin PilF, contains TPR repeats (COG3063): DDA3937_RS00210 (WP_033111487.1, 208 aa), DDA3937_RS15475 (WP_042318477.1, 251 aa)
- PilT, Type IV pilus retraction ATPase PilT/PilU (COG2805): DDA3937_RS17295 (WP_013319311.1, 337 aa)
- PilV, Type IV pilus minor pilin/pseudopilin PilV (COG4967): DDA3937_RS04980 (WP_033111666.1, 134 aa)
Not found in this genome: EpsS (COG6003), FimT (COG4970), GspN (COG6001), PilO (COG3167), FimV (COG3170), PilE (COG4968), PilJ (COG6004), PilW (COG4966), PilX (COG4726), PilY1 (COG3419), PilX2 (COG6006), PilY2 (COG6005)
